Pathway: RNA degradation - Polynucleobacter necessarius
KEGG pathway pne03018
Organism: Polynucleobacter necessarius (Prokaryotes > Bacteria > Betaproteobacteria > Polynucleobacter)
Derived from the reference map by orthology, which does not show that the pathway is active here.
Only part of this genome's gene assignments is listed here.
Class: Genetic Information Processing > Folding, sorting and degradation

[Genes]
* Pnec_0817: Polyribonucleotide nucleotidyltransferase [K00962; EC 2.7.7.8]
* Pnec_1480: poly(A) polymerase [K00970; EC 2.7.7.19]
* Pnec_0897: Phosphopyruvate hydratase [K01689; EC 4.2.1.11]
* Pnec_0638: transcription termination factor Rho [K03628]
* Pnec_0669: host factor-I protein [K03666]
* Pnec_1484: molecular chaperone DnaK [K04043]
* Pnec_1518: chaperonin GroEL [K04077; EC 5.6.1.7]
* Pnec_0396: ribonuclease, Rne\/Rng family [K08300; EC 3.1.26.12]
* Pnec_0217: putative (di)nucleoside polyphosphate hydrolase [K08311; EC 3.6.1.-]
* Pnec_1252: DEAD\/DEAH box helicase domain protein [K11927; EC 5.6.2.7]
* Pnec_0682: ribonuclease R [K12573; EC 3.1.13.1]
